A KEGG organism pathway
Organism: Capricornis sumatraensis (Sumatran serow) (Eukaryotes > Animals > Mammals > Artiodactyla)
Projected from a reference pathway through KEGG orthologs, so not all of it need apply to this organism.

Interactions and regulation (reference wiring, genes placed by orthology)
* AMFR activates the complex of UBA52 group (UBA52, UBB, UBC, 138091628 [RP-L40e], 138070412 [RP-S27Ae], 138080152 [RP-S27Ae]) + MFN1 group (MFN1, MFN2, RHOT1, RHOT2, FKBP8, TOMM70) by ubiquitination.
* SMURF1/SMURF2 activates the complex of UBA52 group + MFN1 group by ubiquitination.
* TRAF2 activates the complex of UBA52 group + MFN1 group by ubiquitination.
* The complex of PINK1 + TOMM40L/TOMM40 + TOMM70 + TOMM20L/TOMM20 + TOMM7 activates ARIH1 and BECN1/BECN2.
* The complex of PINK1 + TOMM40L/TOMM40 + TOMM70 + TOMM20L/TOMM20 + TOMM7 activates PRKN by phosphorylation.
* ARIH1 activates the complex of UBA52 group + MFN1 group by ubiquitination.
* PRKN activates the complex of UBA52 group + MFN1 group by ubiquitination.
* PRKN inhibits MFN2.
* PINK1 activates BCL2L1/138075465 [BCL2L1] by phosphorylation.
* BCL2L1/138075465 [BCL2L1] inhibits PGAM5.
* PGAM5 inhibits FUNDC1/138086582 [FUNDC1] by dephosphorylation.
* FUNDC1/138086582 [FUNDC1] binds GABARAPL1 group (GABARAPL1, GABARAP, GABARAPL2, MAP1LC3C, MAP1LC3A, MAP1LC3B).
* HUWE1 activates the complex of UBA52 group + MFN1 group by ubiquitination.
* MUL1 activates the complex of UBA52 group + MFN1 group by ubiquitination.
* TBK1 activates SQSTM1, CALCOCO2 and OPTN by phosphorylation.
* CALCOCO2 binds GABARAPL1 group.
* SQSTM1 binds GABARAPL1 group.
* OPTN binds GABARAPL1 group.
* USP8 activates PRKN.
* USP15 inhibits MFN1 group.
* MFN1 group binds TAX1BP1, SQSTM1, CALCOCO2, OPTN and NBR1.
* TAX1BP1 binds GABARAPL1 group.
* NBR1 binds GABARAPL1 group.
* USP30 inhibits MFN1 group.
* CSNK2A1/CSNK2A2/CSNK2B inhibits FUNDC1/138086582 [FUNDC1] by phosphorylation.
* SRC inhibits FUNDC1/138086582 [FUNDC1] by phosphorylation.
* ULK1 activates FUNDC1/138086582 [FUNDC1] and BNIP3 by phosphorylation.
* BNIP3 binds GABARAPL1 group.
* EIF2AK3 phosphorylates EIF2S1.
* EIF2S1 activates ATF4.
* ATF4 induces expression of PRKN.
* HRAS group (HRAS, KRAS, NRAS, MRAS, RRAS, RRAS2) indirectly activates HIF1A.
* HIF1A induces expression of BNIP3.
* MAPK10/MAPK9/MAPK8 activates JUN by phosphorylation.
* E2F1 induces expression of BNIP3.
* RELA represses expression of BNIP3.
* FKBP8 binds GABARAPL1 group.
* MUL1 binds GABARAPL1 group.
* SAMM50 binds GABARAPL1 group.
* PHB2 binds GABARAPL1 group.
* NLRX1 binds GABARAPL1 group.
* MTX1/MTX3/MTX2 binds GABARAPL1 group.
* RABGEF1 activates RAB5A group (RAB5A, RAB5B, RAB5C, 138083044 [RAB5B]).
* The complex of MON1A/MON1B + CCZ1 activates RAB7A/RAB7B.
* PRKN indirectly activates MITF and TFE3.
* FIS1 activates TBC1D15/TBC1D17.
* TBC1D15/TBC1D17 activates RAB7A/RAB7B.

Genes
* HRAS (138083238): GTPase HRas [K02833]
* UBA52 (138085494): ubiquitin-large subunit ribosomal protein L40e [K02927]
* 138091628: ubiquitin-large subunit ribosomal protein L40e [K02927]
* 138070412: ubiquitin-ribosomal protein eS31 fusion protein-like [K02977]
* 138080152: ubiquitin-ribosomal protein eS31 fusion protein-like [K02977]
* CSNK2A1 (138091823): casein kinase II subunit alpha [K03097; EC 2.7.11.1]
* CSNK2A2 (138097143): casein kinase II subunit alpha [K03097; EC 2.7.11.1]
* CSNK2B (138098027): casein kinase II subunit beta [K03115]
* TRAF2 (138092798): TNF receptor-associated factor 2 [K03173; EC 2.3.2.27]
* EIF2S1 (138073107): translation initiation factor 2 subunit 1 [K03237]
* ATF4 (138078201): cyclic AMP-dependent transcription factor ATF-4 [K04374]
* MAPK10 (138081771): mitogen-activated protein kinase 8/9/10 (c-Jun N-terminal kinase) [K04440; EC 2.7.11.24]
* MAPK9 (138085763): mitogen-activated protein kinase 8/9/10 (c-Jun N-terminal kinase) [K04440; EC 2.7.11.24]
* MAPK8 (138087827): mitogen-activated protein kinase 8/9/10 (c-Jun N-terminal kinase) [K04440; EC 2.7.11.24]
* JUN (138072648): transcription factor AP-1 [K04448]
* TP53 (138083162): tumor protein p53 [K04451]
* PRKN (138089621): parkin [K04556; EC 2.3.2.31]
* 138075465: Bcl-2-like 1 (apoptosis regulator Bcl-X) [K04570]
* BCL2L1 (138091252): Bcl-2-like 1 (apoptosis regulator Bcl-X) [K04570]
* SMURF1 (138075639): E3 ubiquitin ligase SMURF1/2 [K04678; EC 2.3.2.26]
* SMURF2 (138083671): E3 ubiquitin ligase SMURF1/2 [K04678; EC 2.3.2.26]
* SP1 (138078356): transcription factor Sp1 [K04684]
* RELA (138083029): transcription factor p65 [K04735]
* TBK1 (138077886): TANK-binding kinase 1 [K05410; EC 2.7.11.10]
* PINK1 (138075655): PTEN induced putative kinase 1 [K05688; EC 2.7.11.1]
* SRC (138091867): tyrosine-protein kinase Src [K05704; EC 2.7.10.2]
* MFN2 (138090796): mitofusin 2 [K06030; EC 3.6.5.-]
* SAMM50 (138078299): outer membrane protein insertion porin family [K07277]
* KRAS (138079170): GTPase KRas [K07827]
* NRAS (138070578): GTPase NRas [K07828]
* RRAS (138096288): Ras-related protein R-Ras [K07829]
* RRAS2 (138092497): Ras-related protein R-Ras2 [K07830]
* MRAS (138079152): Ras-related protein M-Ras [K07831]
* RHOT1 (138084398): mitochondrial Rho GTPase 1 [K07870; EC 3.6.5.-]
* RHOT2 (138077093): mitochondrial Rho GTPase 2 [K07871; EC 3.6.5.-]
* RAB5A (138073643): Ras-related protein Rab-5A [K07887]
* RAB5B (138077854): Ras-related protein Rab-5B [K07888]
* 138083044: Ras-related protein Rab-5B [K07888]
* RAB5C (138083017): Ras-related protein Rab-5C [K07889]
* RAB7A (138086938): Ras-related protein Rab-7A [K07897; EC 3.6.5.2]
* RAB7B (138090872): Ras-related protein Rab-7B [K07898]
* HIF1A (138074269): hypoxia-inducible factor 1 alpha [K08268]
* BECN1 (138082956): beclin [K08334]
* BECN2 (138090221): beclin [K08334]
* GABARAPL1 (138078000): GABA(A) receptor-associated protein [K08341]
* GABARAP (138082980): GABA(A) receptor-associated protein [K08341]
* GABARAPL2 (138096297): GABA(A) receptor-associated protein [K08341]
* UBB (138083004): ubiquitin B/C [K08770]
* UBC (138093771): ubiquitin B/C [K08770]
* EIF2AK3 (138078881): eukaryotic translation initiation factor 2-alpha kinase 3 [K08860; EC 2.7.11.1]
* TFE3 (138070667): transcription factor E3 [K09105]
* FOXO3 (138089520): forkhead box protein O3 [K09408]
* MITF (138086910): microphthalmia-associated transcription factor [K09455]
* FKBP8 (138085479): (RefSeq) peptidyl-prolyl cis-trans isomerase FKBP8 isoform X1 [K09574; EC 5.2.1.8]
* MAP1LC3C (138090900): microtubule-associated protein 1 light chain [K10435]
* MAP1LC3A (138091478): microtubule-associated protein 1 light chain [K10435]
* MAP1LC3B (138096221): microtubule-associated protein 1 light chain [K10435]
* HUWE1 (138071169): E3 ubiquitin-protein ligase HUWE1 [K10592; EC 2.3.2.26]
* AMFR (138095954): E3 ubiquitin-protein ligase AMFR [K10636; EC 2.3.2.36]
* TOMM40L (138073959): mitochondrial import receptor subunit TOM40 [K11518]
* TOMM40 (138096074): mitochondrial import receptor subunit TOM40 [K11518]
* USP8 (138072709): ubiquitin carboxyl-terminal hydrolase 8 [K11839; EC 3.4.19.12]
* USP30 (138093512): ubiquitin carboxyl-terminal hydrolase 30 [K11851; EC 3.4.19.12]
* ARIH1 (138072108): ariadne-1 [K11968; EC 2.3.2.31]
* NLRX1 (138092789): NLR family member X1 [K12653]
* VCP (138081342): transitional endoplasmic reticulum ATPase [K13525]
* SQSTM1 (138086444): sequestosome 1 [K14381]
* BNIP3 (138070273): BCL2/adenovirus E1B 19 kDa protein-interacting protein 3 [K15464]
* PGAM5 (138093652): serine/threonine-protein phosphatase PGAM5 [K15637; EC 3.1.3.16]
* MUL1 (138076415): E3 ubiquitin-protein ligase MUL1 [K15688; EC 2.3.2.27]
* PHB2 (138078186): prohibitin 2 [K17081]
* E2F1 (138091235): transcription factor E2F1 [K17454]
* TOMM70 (138073307): mitochondrial import receptor subunit TOM70 [K17768]
* TOMM20L (138073193): mitochondrial import receptor subunit TOM20 [K17770]
* TOMM20 (138087220): mitochondrial import receptor subunit TOM20 [K17770]
* TOMM7 (138080370): mitochondrial import receptor subunit TOM7 [K17771]
* MTX1 (138072671): metaxin [K17776]
* MTX3 (138074430): metaxin [K17776]
* MTX2 (138076059): metaxin [K17776]
* ATG9A (138075772): autophagy-related protein 9 [K17907]
* ATG9B (138080395): autophagy-related protein 9 [K17907]
* FIS1 (138076762): mitochondrial fission 1 protein [K17969]
* FUNDC1 (138071250): FUN14 domain-containing protein 1 [K17986]
* 138086582: FUN14 domain-containing protein 1 [K17986]
* NBR1 (138082689): next to BRCA1 gene 1 protein [K17987]
* TBC1D17 (138095881): TBC1 domain family member 17 [K19945]
* OPTN (138091485): optineurin [K19946]
* RABGEF1 (138075421): Rab5 GDP/GTP exchange factor [K20131]
* TBC1D15 (138079136): TBC1 domain family member 15 [K20168]
* MON1A (138087440): vacuolar fusion protein MON1 [K20195]
* MON1B (138096274): vacuolar fusion protein MON1 [K20195]
* USP15 (138078435): ubiquitin carboxyl-terminal hydrolase 15 [K21343; EC 3.4.19.12]
* TAX1BP1 (138079647): Tax1-binding protein 1 [K21347]
* CALCOCO2 (138082823): calcium-binding and coiled-coil domain-containing protein 2 [K21348]
* MFN1 (138069627): mitofusin 1 [K21356; EC 3.6.5.-]
* ULK1 (138094111): serine/threonine-protein kinase ULK1 [K21357; EC 2.7.11.1]
* CCZ1 (138075732): vacuolar fusion protein CCZ1, animal type [K27045]

The pathway described above: Mitophagy - animal - Capricornis sumatraensis (Sumatran serow)
KEGG pathway csum04137
Class: Cellular Processes > Transport and catabolism
